Chloroalkane and chloroalkene degradation in unclassified Lachnospiraceae (metagenomic species pangenome msp_0579)
Subsystem of Gut microbiome atlas model msp_0579, a genome-scale metabolic model of unclassified Lachnospiraceae (metagenomic species pangenome msp_0579). It holds 8 reactions.
The model file names no subsystems; reactions are grouped by the subsystem or pathway that their identifiers have in BiGG, VMH, KEGG or MetaCyc, so a group may be only a fragment of its pathway.

reaction | equation | compartment | EC | gene rule | PMID
1,2-Dichloroethane halidohydrolase | H2O + Dutch liquid <=> H+ + Cl- + 2-Chloroethanol | cytosol | 3.8.1.5 | - | -
trans-1,3-Dichloropropene chlorohydrolase | H2O + trans-1,3-Dichloropropene <=> H+ + Cl- + trans-3-Chloro-2-propene-1-ol | cytosol | 3.8.1.5 | - | -
cis-1,3-Dichloropropene chlorohydrolase | H2O + cis-1,3-Dichloropropene <=> H+ + Cl- + cis-3-Chloro-2-propene-1-ol | cytosol | 3.8.1.5 | - | -
cis-3-Chloro-2-propene-1-ol:NAD+ oxidoreductase | NAD + cis-3-Chloro-2-propene-1-ol <=> NADH + H+ + cis-3-Chloroallyl aldehyde | cytosol | 1.1.1.1 | - | -
rxn06890 | H2O + cis-3-Chloroallyl aldehyde => 3 H+ + cis-3-Chloroacrylic acid | cytosol | 1.2.1.3 | - | -
trans-3-Chloro-2-propene-1-ol:NAD+ oxidoreductase | NAD + trans-3-Chloro-2-propene-1-ol <=> NADH + H+ + 3-Chloroallyl aldehyde | cytosol | 1.1.1.1 | - | -
rxn03552 | H2O + 3-Chloroallyl aldehyde => 3 H+ + trans-3-Chloroacrylic acid | cytosol | 1.2.1.3 | - | -
Chloroacetaldehyde:NAD+ oxidoreductase | H2O + NAD + 2-Chloroethanal => NADH + 2 H+ + Chloroacetic acid | cytosol | 1.2.1.3 | - | -